Organism: Saprolegnia diclina VS20. Proteins placed by automatic annotation (unreviewed entries).

Sub-pathway: D-glucuronate from myo-inositol
Step 1 of 1: inositol oxygenase (EC 1.13.99.1). Genes: SDRG_08387 (T0QK87), SDRG_03020 (T0QY36)
  myo-inositol + O2 = D-glucuronate + H2O + H(+) [RHEA:23696]

Pathway: myo-inositol degradation into D-glucuronate (polyol metabolism) in Saprolegnia diclina VS20.
